Organism: Rattus norvegicus (translated from human by orthology)
Evidence: text mining, prediction, high-throughput screens or automatic expansion of pathway diagrams; not curated as such by hand

Text-mined or predicted regulation:
- A0A8I6A7Z0 induces transcription of [this gene product] [ExTRI; PMID 16012519, 16261163]
- A6KCU0 induces transcription of [this gene product] [GEREDB, RegNetwork, TRED, DoRothEA confidence D; PMID 9442090]
- A6KMK2 induces transcription of [this gene product] [ExTRI; PMID 20463883]
- Ncor1 induces transcription of [this gene product] [ExTRI; PMID 12719467]
- Rbpj induces transcription of [this gene product] [GEREDB; PMID 17098223]
- Rxra induces transcription of [this gene product] [GEREDB; PMID 9442090]
- Tcf7l2 induces transcription of [this gene product] [TFactS, DoRothEA confidence D; PMID 16885356]
- Thra (Thyroid hormone receptor alpha) induces transcription of [this gene product] [ExTRI; PMID 12719467]
- Zic1 induces transcription of [this gene product] [GEREDB; PMID 19528322]
- Transcription factors without a cited paper, each regulates transcription of [this gene product]: A0A0G2JSI8, Sp1 [RegNetwork, TRED, DoRothEA confidence D]; A0A8I5ZMQ8, Egr1, Esr1, Ets1, Fos, Foxa1, Tfap2c, Tp53 [PAZAR, DoRothEA confidence D]; A0A8I6AEB9, Mbd2 [ReMap, DoRothEA confidence D]; Suz12 [ENCODE-proximal]

Target: A6I173
Identifier: A6I173